Coenzyme A biosynthesis in Phenylobacterium zucineum HLK1

Class: Cofactor biosynthesis. Proteins placed by automatic annotation (unreviewed entries).

Sub-pathway: CoA from (R)-pantothenate
Step 3 of 5: phosphopantothenoylcysteine decarboxylase (EC 4.1.1.36); phosphopantothenate--cysteine ligase (CTP) (EC 6.3.2.5). Genes: dfp (PHZ_c3423, B4RC39)
  N-[(R)-4-phosphopantothenoyl]-L-cysteine + H(+) = (R)-4'-phosphopantetheine + CO2 [RHEA:16793]
  (R)-4'-phosphopantothenate + L-cysteine + CTP = N-[(R)-4-phosphopantothenoyl]-L-cysteine + CMP + diphosphate + H(+) [RHEA:19397]
Step 4 of 5: pantetheine-phosphate adenylyltransferase (EC 2.7.7.3). Genes: kdtB (PHZ_c1397, B4R9P7)
  (R)-4'-phosphopantetheine + ATP + H(+) = 3'-dephospho-CoA + diphosphate [RHEA:19801]
Step 5 of 5: dephospho-CoA kinase (EC 2.7.1.24). Genes: coaE (PHZ_c0004, B4RBF8)
  3'-dephospho-CoA + ATP = ADP + CoA + H(+) [RHEA:18245]
